XMP biosynthesis via de novo pathway in Robbsia andropogonis

Class: Purine metabolism. Proteins placed by automatic annotation (unreviewed entries).

Sub-pathway: XMP from IMP
Step 1 of 1: IMP dehydrogenase (EC 1.1.1.205). Genes: guaB (WM40_25565, A0A0F5JTS1), guaB (WM40_13205, A0A0F5JZ81)
  IMP + NAD(+) + H2O = XMP + NADH + H(+) [RHEA:11708]
